Pathway: Acarbose and validamycin biosynthesis - Klebsiella variicola DSM 15968
KEGG pathway kvq00525
Organism: Klebsiella variicola DSM 15968 (Prokaryotes > Bacteria > Enterobacteria > Klebsiella)
Projected from a reference pathway through KEGG orthologs, so not all of it need apply to this organism.
Class: Metabolism > Biosynthesis of other secondary metabolites

[Reactions]
* D-Glucose 1-phosphate => dTDP-glucose. dTTP + D-Glucose 1-phosphate <=> Diphosphate + dTDP-glucose (R02328, EC 2.7.7.24). Catalysed by glucose-1-phosphate thymidylyltransferase: SP68_15570.
* dTDP-glucose => dTDP-4-oxo-6-deoxy-D-glucose. dTDP-glucose <=> dTDP-4-oxo-6-deoxy-D-glucose + H2O (R06513, EC 4.2.1.46). Catalysed by dTDP-glucose 4,6-dehydratase: SP68_15565.

[Compounds on the reference map, across all species]
D-Glucose 1-phosphate; dTDP-glucose; dTDP-4-amino-4,6-dideoxy-D-glucose; Acarbose; dTDP-4-oxo-6-deoxy-D-glucose; Validamycin A; 2-epi-5-epi-Valiolone; 2-epi-5-epi-Valiolone 7-phosphate; 5-epi-Valiolone 7-phosphate; 5-epi-Valiolone; 2-Keto-5-epi-valiolone; Valienone; Valienone 7-phosphate; Salbostatin; Cetoniacytone A; Validoxylamine A; alpha-D-Sedoheptulopyranose 7-phosphate; Acarbose 7IV-phosphate; 5-epi-Valiolol 7-phosphate; 1-epi-Valienol 7-phosphate; 1,7-Diphospho-1-epi-valienol; NDP-1-epi-valienol 7-phosphate; dTDP-acarviose-7-phosphate; 1-epi-Valienol 1-phosphate; NDP-1-epi-valienol; Salbostatin 6'-phosphate; Validamine 7-phosphate; Validone 7-phosphate; Validoxylamine A 7'-phosphate; 2-Amino-5-epi-valiolone; 2-Aminovalienone; Cetoniacytone B; Validamycin B; Valienol 1-phosphate; GDP-valienol; Valienol 7-phosphate

[Related pathways]
* Pentose phosphate pathway; Amino sugar and nucleotide sugar metabolism
